CTP biosynthesis via salvage pathway in Chromobacterium paludis

Class: Pyrimidine metabolism. Proteins placed by automatic annotation (unreviewed entries).

Sub-pathway: CTP from cytidine
Step 1 of 3: uridine/cytidine kinase (EC 2.7.1.48). Genes: udk (FYK34_01055, A0A5C1DC79)
  cytidine + ATP = CMP + ADP + H(+) [RHEA:24674]
  uridine + ATP = UMP + ADP + H(+) [RHEA:16825]
